C16h8orf48
Organism: Rattus norvegicus (translated from human by orthology)
Identifier: A0A8I5XVC1

Regulation collected from pathway and interaction resources:
1. Binding partners, no direction known: Mdfi [HPRD, HuRI, IntAct, SPIKE; PMID 16189514, 19060904, 32296183, 17145710]